AGORA2 Enterococcus sp C1: Folate metabolism
Organism: Enterococcus sp C1
10 reactions and 7 genes.

- chorismate + L-glutamine → 4-amino-4-deoxychorismate + L-glutamate in the cytosol. 4-amino-4-deoxychorismate synthase (EC 2.6.1.85), encoded by YS9_RS06015.
- ATP + Dihydropteroate + L-glutamate → ADP + 7,8-Dihydrofolate + proton + hydrogenphosphate in the cytosol. dihydrofolate synthase (EC 6.3.2.12), encoded by YS9_RS02715 and YS9_RS02715.
- 7,8-Dihydrofolate + Nicotinamide adenine dinucleotide phosphate ⇌ Folate + Nicotinamide adenine dinucleotide phosphate - reduced in the cytosol. dihydrofolate reductase (EC 1.5.1.3), encoded by YS9_RS09050 or YS9_RS03820.
- 7,8-Dihydrofolate + proton + Nicotinamide adenine dinucleotide phosphate - reduced ⇌ Nicotinamide adenine dinucleotide phosphate + 5,6,7,8-Tetrahydrofolate in the cytosol. Dihydrofolate Reductase (EC 1.5.1.3), encoded by YS9_RS03820 or YS9_RS09050.
- ATP + L-glutamate + 5,6,7,8-Tetrahydrofolate → ADP + proton + hydrogenphosphate + Tetrahydrofolyl-[Glu](2) in the cytosol. TetrahydrofolateL-glutamate gamma-ligase (ADP-forming) (EC 6.3.2.17), encoded by YS9_RS02715 and YS9_RS02715.
- ATP + Formate + 5,6,7,8-Tetrahydrofolate → 10-Formyltetrahydrofolate + ADP + hydrogenphosphate in the cytosol. Formate-Tetrahydrofolate Ligase (EC 6.3.2.17), encoded by YS9_RS09690.
- 10-Formyltetrahydrofolate + ATP + 4 L-glutamate → 10-formyltetrahydrofolate-[Glu](5) + ADP + 3 Water + proton + hydrogenphosphate in the cytosol. Folylpolyglutamate Synthetase (10Fthf) (EC 6.3.2.17), encoded by YS9_RS02715 and YS9_RS02715.
- Water + 5,10-Methenyltetrahydrofolate ⇌ 10-Formyltetrahydrofolate + proton in the cytosol. Methenyltetrahydrofolate Cyclohydrolase (EC 3.5.4.9), encoded by YS9_RS09690 or (YS9_RS05845 and YS9_RS05845).
- 5-formyltetrahydrofolate(2-) + ATP → ADP + 5,10-Methenyltetrahydrofolate + hydrogenphosphate in the cytosol. 5-Formethyltetrahydrofolate Cyclo-Ligase (EC 6.3.3.2), encoded by YS9_RS13430.
- 5,10-Methylenetetrahydrofolate + Nicotinamide adenine dinucleotide phosphate ⇌ 5,10-Methenyltetrahydrofolate + Nicotinamide adenine dinucleotide phosphate - reduced in the cytosol. Methylenetetrahydrofolate Dehydrogenase (NADP) (EC 1.5.1.5), encoded by YS9_RS05845 and YS9_RS05845.